A KEGG organism pathway
Organism: Nocardia gipuzkoensis (Prokaryotes > Bacteria > Actinomycetota > Nocardia)
Genes are placed on KEGG's reference pathway by orthology. The organism may not use every step.
Only part of this genome's gene assignments is listed here.

Reactions:
  2-Hydroxy-5-methyl-1-naphthoate => 2,7-Dihydroxy-5-methyl-1-naphthoate. 2-Hydroxy-5-methyl-1-naphthoate + 2 Reduced ferredoxin + 2 H+ + Oxygen <=> 2,7-Dihydroxy-5-methyl-1-naphthoate + 2 Oxidized ferredoxin + H2O (R10796, EC 1.14.15.31). Catalysed by 2-hydroxy-5-methyl-1-naphthoate 7-hydroxylase: LTT66_00215, LTT66_00410, LTT66_00425, LTT66_07700, LTT66_28845.

Other genes on the map:
  LTT66_22010: enediyne biosynthesis protein E2 [K21160]

This pathway is Biosynthesis of enediyne antibiotics - Nocardia gipuzkoensis.
KEGG pathway ngp01059
Class: Metabolism > Metabolism of terpenoids and polyketides
